Organism: Thermomonas hydrothermalis. Proteins placed by automatic annotation (unreviewed entries).

Sub-pathway: (R)-lactate from methylglyoxal
Step 2 of 2: hydroxyacylglutathione hydrolase (EC 3.1.2.6). Genes: gloB (SAMN02745204_01594, A0A1M4Y5P7)
  an S-(2-hydroxyacyl)glutathione + H2O = a 2-hydroxy carboxylate + glutathione + H(+) [RHEA:21864]

Pathway: methylglyoxal degradation (secondary metabolite metabolism) in Thermomonas hydrothermalis.
